Prephenate biosynthesis in Thermodesulfatator autotrophicus

Class: Metabolic intermediate biosynthesis. Proteins placed by automatic annotation (unreviewed entries).

Sub-pathway: prephenate from chorismate
Step 1 of 1: chorismate mutase (EC 5.4.99.5); prephenate dehydratase (EC 4.2.1.51). Genes: TH606_04885 (A0A177E8Q6)
  chorismate = prephenate [RHEA:13897]
  prephenate + H(+) = 3-phenylpyruvate + CO2 + H2O [RHEA:21648]
